# Chromatin organisation > DNA methylation > ROS1-mediated DNA demethylation > methylcytosine-specific DNA glycosylase (ROS1)

Organism: Trochodendron aralioides
Source: MapMan bin assignment (PLAZA 5.0)

Genes assigned to this bin (4):
TAR374G1072, TAR369G0069, TAR623G1502, TAR633G1723

Identifier: 12.5.3.1
Parent bin: Chromatin organisation > DNA methylation > ROS1-mediated DNA demethylation
